Tricarboxylic acid cycle in Drosophila mauritiana

Class: Carbohydrate metabolism. Proteins placed by automatic annotation (unreviewed entries).

Sub-pathway: isocitrate from oxaloacetate
Step 1 of 2: citrate synthase (unknown stereospecificity) (EC 2.3.3.16); citrate (Si)-synthase (EC 2.3.3.1). Genes: LOC117147093 (A0A6P8KL28)
  oxaloacetate + acetyl-CoA + H2O = citrate + CoA + H(+) [RHEA:16845]
Step 2 of 2: aconitate hydratase (EC 4.2.1.3). Genes: LOC117145419 (A0A6P8KCS5), LOC117150369 (A0A6P8L574)
  citrate = D-threo-isocitrate [RHEA:10336]

Sub-pathway: succinate from succinyl-CoA (ligase route)
Step 1 of 1: succinate--CoA ligase (ADP-forming) (EC 6.2.1.5); succinate--CoA ligase (GDP-forming) (EC 6.2.1.4). Genes: LOC117142768 (A0A6P8K0M6), LOC117140756 (A0A6P8K5T8), LOC117142832 (A0A6P8KFL9)
  succinate + ATP + CoA = succinyl-CoA + ADP + phosphate [RHEA:17661]
  GTP + succinate + CoA = succinyl-CoA + GDP + phosphate [RHEA:22120]
Step 1 of 1: succinate--CoA ligase (GDP-forming) (EC 6.2.1.4). Genes: LOC117139815 (A0A6P8JPJ9)
  GTP + succinate + CoA = succinyl-CoA + GDP + phosphate [RHEA:22120]

Sub-pathway: fumarate from succinate (eukaryal route)
Step 1 of 1: succinate dehydrogenase (EC 1.3.5.1). Genes: LOC117136765 (A0A6P8JDS9), LOC117137317 (A0A6P8JEL6), LOC117139113 (A0A6P8JXF7), LOC117148855 (A0A6P8KQK9)
  a quinone + succinate = fumarate + a quinol [RHEA:40523]

Not placed at a step:
Other members. Genes: LOC117141699 (A0A6P8JWG0), LOC117150016 (A0A6P8KRG9), LOC117148507 (A0A6P8KRZ3), LOC117148506 (A0A6P8L9P0)
